MapMan bin: External stimuli response > symbiont > lipid biosynthesis > glycerol-3-phosphate acyl transferase (RAM2)
Species: Zea mays
Database: MapMan bin assignment (PLAZA 5.0)
Identifier: 26.10.3.2
Parent bin: External stimuli response > symbiont > lipid biosynthesis

Genes assigned to this bin (1):
- LOC100272827 (uncharacterized LOC100272827)
